L-tryptophan degradation via kynurenine pathway in Piedraia hortae CBS 480.64

Class: Amino-acid degradation. Proteins placed by automatic annotation (unreviewed entries).

Sub-pathway: L-kynurenine from L-tryptophan
Step 2 of 2: arylformamidase (EC 3.5.1.9). Genes: K470DRAFT_280655 (A0A6A7C525)
  N-formyl-L-kynurenine + H2O = L-kynurenine + formate + H(+) [RHEA:13009]
